A KEGG organism pathway
Organism: Marinibacterium anthonyi (Prokaryotes > Bacteria > Alphaproteobacteria > Marinibacterium)
The steps and any description are KEGG's general ones. This genome's genes are matched to them by orthology.

## Reactions
L-Tyrosine => L-Tyrosyl-tRNA(Tyr). ATP + L-Tyrosine + tRNA(Tyr) <=> AMP + Diphosphate + L-Tyrosyl-tRNA(Tyr) (R02918, EC 6.1.1.1). Catalysed by tyrosyl-tRNA synthetase: tyrS (LA6_003363).
L-Alanine => L-Alanyl-tRNA. ATP + L-Alanine + tRNA(Ala) <=> AMP + Diphosphate + L-Alanyl-tRNA (R03038, EC 6.1.1.7). Catalysed by alanyl-tRNA synthetase: alaS (LA6_002429).
L-Arginine => L-Arginyl-tRNA(Arg). ATP + L-Arginine + tRNA(Arg) <=> AMP + Diphosphate + L-Arginyl-tRNA(Arg) (R03646, EC 6.1.1.19). Catalysed by arginyl-tRNA synthetase: argS (LA6_003382).
L-Asparaginyl-tRNA(Asn) => L-Aspartyl-tRNA(Asn). L-Asparaginyl-tRNA(Asn) + L-Glutamate + Orthophosphate + ADP <=> L-Aspartyl-tRNA(Asn) + L-Glutamine + ATP + H2O (R04212, EC 6.3.5.6). Catalysed by aspartyl-tRNA(Asn)/glutamyl-tRNA(Gln) amidotransferase subunit A: gatA_1 (LA6_000206), gatA_7 (LA6_000770), gatA_8 (LA6_001352), gatA_13 (LA6_003109), gatA_14 (LA6_003150), mdlY (LA6_005335); aspartyl-tRNA(Asn)/glutamyl-tRNA(Gln) amidotransferase subunit B: gatB (LA6_003603); aspartyl-tRNA(Asn)/glutamyl-tRNA(Gln) amidotransferase subunit C: gatC (LA6_001351).
L-Cysteine => L-Cysteinyl-tRNA(Cys). ATP + L-Cysteine + tRNA(Cys) <=> AMP + Diphosphate + L-Cysteinyl-tRNA(Cys) (R03650, EC 6.1.1.16). Catalysed by cysteinyl-tRNA synthetase: cysS (LA6_002085).
Glutaminyl-tRNA => L-Glutamyl-tRNA(Gln). Glutaminyl-tRNA + L-Glutamate + Orthophosphate + ADP <=> L-Glutamyl-tRNA(Gln) + L-Glutamine + ATP + H2O (R03905, EC 6.3.5.7). Catalysed by aspartyl-tRNA(Asn)/glutamyl-tRNA(Gln) amidotransferase subunit A: gatA_1, gatA_7, gatA_8, gatA_13, gatA_14, mdlY; aspartyl-tRNA(Asn)/glutamyl-tRNA(Gln) amidotransferase subunit B: gatB; aspartyl-tRNA(Asn)/glutamyl-tRNA(Gln) amidotransferase subunit C: gatC.
Glycine => Glycyl-tRNA(Gly). ATP + Glycine + tRNA(Gly) <=> AMP + Diphosphate + Glycyl-tRNA(Gly) (R03654, EC 6.1.1.14). Catalysed by glycyl-tRNA synthetase alpha chain: glyQ (LA6_001525); glycyl-tRNA synthetase beta chain: glyS (LA6_001529).
L-Histidine => L-Histidyl-tRNA(His). ATP + L-Histidine + tRNA(His) <=> AMP + Diphosphate + L-Histidyl-tRNA(His) (R03655, EC 6.1.1.21). Catalysed by histidyl-tRNA synthetase: hisS (LA6_003961).
L-Isoleucine => L-Isoleucyl-tRNA(Ile). ATP + L-Isoleucine + tRNA(Ile) <=> AMP + Diphosphate + L-Isoleucyl-tRNA(Ile) (R03656, EC 6.1.1.5). Catalysed by isoleucyl-tRNA synthetase: ileS (LA6_004054).
L-Leucine => L-Leucyl-tRNA. ATP + L-Leucine + tRNA(Leu) <=> AMP + Diphosphate + L-Leucyl-tRNA (R03657, EC 6.1.1.4). Catalysed by leucyl-tRNA synthetase: leuS (LA6_000290).
L-Lysine => L-Lysyl-tRNA. ATP + L-Lysine + tRNA(Lys) <=> AMP + Diphosphate + L-Lysyl-tRNA (R03658, EC 6.1.1.6). Catalysed by lysyl-tRNA synthetase, class I: lysS (LA6_001072).
L-Methionine => L-Methionyl-tRNA. ATP + L-Methionine + tRNA(Met) <=> AMP + Diphosphate + L-Methionyl-tRNA (R03659, EC 6.1.1.10). Catalysed by methionyl-tRNA synthetase: metG_1 (LA6_001274).
L-Methionyl-tRNA + 10-Formyltetrahydrofolate <=> Tetrahydrofolate + N-Formylmethionyl-tRNA (R03940, EC 2.1.2.9). Catalysed by methionyl-tRNA formyltransferase: fmt_1 (LA6_004449), fmt_2 (LA6_005544).
L-Phenylalanine => L-Phenylalanyl-tRNA(Phe). ATP + L-Phenylalanine + tRNA(Phe) <=> AMP + Diphosphate + L-Phenylalanyl-tRNA(Phe) (R03660, EC 6.1.1.20). Catalysed by phenylalanyl-tRNA synthetase alpha chain: pheS (LA6_000548); phenylalanyl-tRNA synthetase beta chain: pheT (LA6_000546).
L-Proline => L-Prolyl-tRNA(Pro). ATP + L-Proline + tRNA(Pro) <=> AMP + Diphosphate + L-Prolyl-tRNA(Pro) (R03661, EC 6.1.1.15). Catalysed by prolyl-tRNA synthetase: proS (LA6_001411).
L-Serine => L-Seryl-tRNA(Ser). ATP + L-Serine + tRNA(Ser) <=> AMP + Diphosphate + L-Seryl-tRNA(Ser) (R03662, EC 6.1.1.11). Catalysed by seryl-tRNA synthetase: serS (LA6_002330).
L-Threonine => L-Threonyl-tRNA(Thr). ATP + L-Threonine + tRNA(Thr) <=> AMP + Diphosphate + L-Threonyl-tRNA(Thr) (R03663, EC 6.1.1.3). Catalysed by threonyl-tRNA synthetase: thrS (LA6_001455).
L-Tryptophan => L-Tryptophanyl-tRNA(Trp). ATP + L-Tryptophan + tRNA(Trp) <=> AMP + Diphosphate + L-Tryptophanyl-tRNA(Trp) (R03664, EC 6.1.1.2). Catalysed by tryptophanyl-tRNA synthetase: trpS (LA6_001019), trpS2 (LA6_004183).
L-Valine => L-Valyl-tRNA(Val). ATP + L-Valine + tRNA(Val) <=> AMP + Diphosphate + L-Valyl-tRNA(Val) (R03665, EC 6.1.1.9). Catalysed by valyl-tRNA synthetase: valS (LA6_001235).
L-Aspartate => L-Aspartyl-tRNA(Asp). tRNA(Asp) + L-Aspartate + ATP <=> L-Aspartyl-tRNA(Asp) + Diphosphate + AMP (R05577, EC 6.1.1.12). Catalysed by aspartyl-tRNA synthetase: aspS (LA6_003861).
L-Glutamate => L-Glutamyl-tRNA(Glu). tRNA(Glu) + L-Glutamate + ATP <=> L-Glutamyl-tRNA(Glu) + Diphosphate + AMP (R05578, EC 6.1.1.17). Catalysed by glutamyl-tRNA synthetase: gltX1 (LA6_001055), gltX (LA6_002054).
L-Serine => L-Seryl-tRNA(Sec). ATP + L-Serine + tRNA(Sec) <=> AMP + Diphosphate + L-Seryl-tRNA(Sec) (R08218, EC 6.1.1.11). Catalysed by seryl-tRNA synthetase: serS.

## Other genes on the map
LA6_003309: tRNA Asn [K14220]
LA6_001189: tRNA Cys [K14222]
LA6_001115: tRNA Gln [K14223]
LA6_001303: tRNA Glu [K14224]
LA6_003734: tRNA His [K14226]
LA6_004614: tRNA-Ile [K14227]
LA6_001094: tRNA Phe [K14231]
LA6_004397: tRNA Trp [K14235]
LA6_003673: tRNA Tyr [K14236]

The pathway described above: Aminoacyl-tRNA biosynthesis - Marinibacterium anthonyi
KEGG pathway manh00970
Class: Genetic Information Processing > Translation
